Pathway: Notch signaling pathway - Monodelphis domestica (gray short-tailed opossum)
KEGG pathway mdo04330
Organism: Monodelphis domestica (gray short-tailed opossum) (Eukaryotes > Animals > Mammals > Didelphimorphia)
Projected from a reference pathway through KEGG orthologs, so not all of it need apply to this organism.
Class: Environmental Information Processing > Signal transduction

The Notch signaling pathway is an evolutionarily conserved, intercellular signaling mechanism essential for proper embryonic development in all metazoan organisms in the Animal kingdom. The Notch proteins (Notch1-Notch4 in vertebrates) are single-pass receptors that are activated by the Delta (or Delta-like) and Jagged/Serrate families of membrane-bound ligands. They are transported to the plasma membrane as cleaved, but otherwise intact polypeptides. Interaction with ligand leads to two additional proteolytic cleavages that liberate the Notch intracellular domain (NICD) from the plasma membrane. The NICD translocates to the nucleus, where it forms a complex with the DNA binding protein CSL, displacing a histone deacetylase (HDAc)-co-repressor (CoR) complex from CSL. Components of an activation complex, such as MAML1 and histone acetyltransferases (HATs), are recruited to the NICD-CSL complex, leading to the transcriptional activation of Notch target genes.

Interactions and regulation (reference wiring, genes placed by orthology)
RFNG/MFNG/LFNG activates and inhibits NOTCH1 group (NOTCH1, NOTCH2, NOTCH3, NOTCH4).
NOTCH1 group activates DTX4 group (DTX4, DTX2, DTX3L, 103094279 [DTX]).
NOTCH1 group is linked to RBPJL/RBPJ via Notch intracellular domain.
RBPJL/RBPJ induces expression of HES1 group (HES1, HES4, HES5, 100027956 [HES5]), PTCRA, HEY1/HEYL/HEY2 and NRARP.
RBPJL/RBPJ binds SNW1.
DLL3/DLL4/DLL1 activates NOTCH1 group.
JAG1/JAG2 activates and inhibits NOTCH1 group.
ADAM17 activates NOTCH1 group.
NUMB/NUMBL inhibits NOTCH1 group.
ITCH inhibits NOTCH1 group by ubiquitination.
The complex of APH1A/APH1B + PSEN1/PSEN2 + PSENEN + NCSTN activates NOTCH1 group.
The complex of EP300 group (EP300, CREBBP, KAT2B, KAT2A) + MAML1/MAML2/MAML3 activates RBPJL/RBPJ.
DVL1/DVL3/DVL2 inhibits NOTCH1 group.
SPEN inhibits RBPJL/RBPJ.
The complex of HDAC2/HDAC1 + CTBP1/CTBP2 inhibits RBPJL/RBPJ.
HES1/HES4 inhibits RBPJL/RBPJ.
The complex of HDAC2/HDAC1 + TLE2 group (TLE2, TLE3, TLE4, TLE1, 100026206 [GRO]) inhibits RBPJL/RBPJ.
The complex of HDAC2/HDAC1 + CIRSR + NCOR2 inhibits RBPJL/RBPJ.
NRARP inhibits RBPJL/RBPJ.
ATXN1 inhibits RBPJL/RBPJ.

Genes
DLL3 (100014594): delta like canonical Notch ligand 3 [K06051]
DLL4 (100032054): delta like canonical Notch ligand 4 [K06051]
DLL1 (100032690): delta like canonical Notch ligand 1 [K06051]
JAG1 (100033275): jagged 1 [K06052]
JAG2 (100014054): jagged 2 [K21635]
RFNG (100029839): RFNG O-fucosylpeptide 3-beta-N-acetylglucosaminyltransferase [K05948; EC 2.4.1.222]
MFNG (100025532): MFNG O-fucosylpeptide 3-beta-N-acetylglucosaminyltransferase [K05948; EC 2.4.1.222]
LFNG (100012518): LFNG O-fucosylpeptide 3-beta-N-acetylglucosaminyltransferase [K05948; EC 2.4.1.222]
NOTCH1 (100616999): notch 1 [K02599]
NOTCH2 (100013355): notch 2 [K20994]
NOTCH3 (100012590): notch 3 [K20995]
NOTCH4 (100025710): notch 4 [K20996]
RBPJL (100029959): recombination signal binding protein for immunoglobulin kappa J region like [K06053]
RBPJ (100012090): recombination signal binding protein for immunoglobulin kappa J region [K06053]
HES1 (100011897): hes family bHLH transcription factor 1 [K06054]
HES4 (100027474): hes family bHLH transcription factor 4 [K06054]
HES5 (100027928): hes family bHLH transcription factor 5 [K06055]
100027956: transcription factor HES-5-like [K06055]
HEY1 (100019853): hes related family bHLH transcription factor with YRPW motif 1 [K09091]
HEYL (100032013): hes related family bHLH transcription factor with YRPW motif-like [K09091]
HEY2 (100024117): hes related family bHLH transcription factor with YRPW motif 2 [K09091]
PTCRA (100010463): pre T-cell antigen receptor alpha [K06056]
NRARP (100616914): NOTCH-regulated ankyrin repeat protein [K26480]
DVL1 (100010047): dishevelled segment polarity protein 1 [K02353]
DVL3 (100022768): dishevelled segment polarity protein 3 [K02353]
DVL2 (100617787): dishevelled segment polarity protein 2 [K02353]
NUMB (100019565): NUMB, endocytic adaptor protein [K06057]
NUMBL (100018168): NUMB like, endocytic adaptor protein [K06057]
ITCH (100032356): itchy E3 ubiquitin protein ligase [K05632; EC 2.3.2.26]
DTX4 (100027452): deltex E3 ubiquitin ligase 4 [K06058; EC 2.3.2.27]
DTX2 (100029021): deltex E3 ubiquitin ligase 2 [K06058; EC 2.3.2.27]
103094279: E3 ubiquitin-protein ligase DTX1-like [K06058; EC 2.3.2.27]
DTX3L (103096551): deltex E3 ubiquitin ligase 3L [K06058; EC 2.3.2.27]
ADAM17 (100032069): ADAM metallopeptidase domain 17 [K06059; EC 3.4.24.86]
PSEN1 (100019628): presenilin 1 [K04505; EC 3.4.23.-]
PSEN2 (100026453): presenilin 2 [K04522; EC 3.4.23.-]
PSENEN (100016311): presenilin enhancer gamma-secretase subunit [K06170]
NCSTN (100029698): nicastrin [K06171]
APH1A (100016786): aph-1 homolog A, gamma-secretase subunit [K06172]
APH1B (100619635): aph-1 homolog B, gamma-secretase subunit [K06172]
MAML1 (100032165): mastermind like transcriptional coactivator 1 [K06061]
MAML2 (100013015): mastermind like transcriptional coactivator 2 [K06061]
MAML3 (100027357): mastermind like transcriptional coactivator 3 [K06061]
EP300 (100028102): E1A binding protein p300 [K04498; EC 2.3.1.48]
CREBBP (100013876): CREB binding protein [K04498; EC 2.3.1.48]
KAT2B (100031193): lysine acetyltransferase 2B [K06062; EC 2.3.1.48]
KAT2A (100012508): lysine acetyltransferase 2A [K06062; EC 2.3.1.48]
SNW1 (100017115): SNW domain containing 1 [K06063]
CTBP1 (100025014): C-terminal binding protein 1 [K04496; EC 1.1.1.428]
CTBP2 (100010586): C-terminal binding protein 2 [K04496; EC 1.1.1.428]
TLE2 (100026188): transducin like enhancer of split 2 [K04497]
TLE3 (100019352): transducin like enhancer of split 3 [K04497]
TLE4 (100021905): transducin-like enhancer protein 4 [K04497]
TLE1 (100021846): transducin like enhancer of split 1 [K04497]
100026206: transducin-like enhancer protein 1 [K04497]
NCOR2 (107652070): nuclear receptor corepressor 2 [K06065]
CIRSR (100025648): corepressor interacting with RBPJ, 1 [K06066]
SPEN (100017979): spen family transcriptional repressor [K25100]
HDAC2 (100022756): histone deacetylase 2 [K06067; EC 3.5.1.98]
HDAC1 (100032301): histone deacetylase 1 [K06067; EC 3.5.1.98]
ATXN1 (100025666): ataxin 1 [K23616]
